# RNA biosynthesis > RNA polymerase II-dependent transcription > transcription initiation > TFIIf basal transcription factor heterodimer

Organism: Selaginella moellendorffii
Source: MapMan bin assignment (PLAZA 5.0)

RNA biosynthesis > RNA polymerase II-dependent transcription > transcription initiation > TFIIf basal transcription factor heterodimer > subunit beta (1):
SMO202G0008

Identifier: 15.3.3.4
Parent bin: RNA biosynthesis > RNA polymerase II-dependent transcription > transcription initiation
Child terms with annotated genes: RNA biosynthesis > RNA polymerase II-dependent transcription > transcription initiation > TFIIf basal transcription factor heterodimer > subunit beta (1)
